superpathway of L-threonine biosynthesis

Organism: Oryza sativa japonica
Source: OryzaCyc PMN 17 (computationally predicted pathway/genome database)

Reaction steps:
[L-aspartate biosynthesis]
1. oxaloacetate + L-glutamate <=> L-aspartate + 2-oxoglutarate (EC 2.6.1.1; ASPAMINOTRANS-RXN)
   enzyme: aspartate transaminase, encoded by Os01g0871300, Os10g0484700, Os06g0548000, Os01g0760600, Os05g0169300, Os02g0797500, Os02g0236000
[L-homoserine biosynthesis]
2. L-aspartate + ATP => L-aspartyl-4-phosphate + ADP (EC 2.7.2.4; ASPARTATEKIN-RXN)
   enzyme: aspartate kinase, encoded by Os03g0850400, Os01g0927900, Os09g0294000, Os08g0342400, Os07g0300900
3. L-aspartyl-4-phosphate + NADPH + H+ <=> L-aspartate 4-semialdehyde + phosphate + NADP+ (EC 1.2.1.11; ASPARTATE-SEMIALDEHYDE-DEHYDROGENASE-RXN)
   enzyme: aspartate-semialdehyde dehydrogenase, encoded by Os03g0760700
4. L-aspartate 4-semialdehyde + NAD(P)H + H+ => L-homoserine + NAD(P)+ (EC 1.1.1.3; HOMOSERDEHYDROG-RXN)
   enzyme: homoserine dehydrogenase, encoded by Os12g0125400, Os09g0294000, Os11g0128800, Os08g0342400
[L-threonine biosynthesis]
5. L-homoserine + ATP => H+ + O-phospho-L-homoserine + ADP (EC 2.7.1.39; HOMOSERKIN-RXN)
   enzyme: homoserine kinase, encoded by Os02g0831800
6. O-phospho-L-homoserine + H2O => phosphate + L-threonine (EC 4.2.3.1; THRESYN-RXN)
   enzyme: threonine synthase, encoded by Os01g0693800, Os05g0549700

Genes (18): Os01g0871300, Os10g0484700, Os06g0548000, Os01g0760600, Os05g0169300, Os02g0797500, Os02g0236000, Os03g0850400, Os01g0927900, Os09g0294000, Os08g0342400, Os07g0300900, Os03g0760700, Os12g0125400, Os11g0128800, Os02g0831800, Os01g0693800, Os05g0549700

Identifier: THRESYN-PWY
Pathway class: L-threonine Biosynthesis
Sub-pathways: L-aspartate biosynthesis; L-threonine biosynthesis; L-homoserine biosynthesis
